AMP biosynthesis via salvage pathway in Olivibacter domesticus

Class: Purine metabolism. Proteins placed by automatic annotation (unreviewed entries).

Sub-pathway: AMP from ADP
Step 1 of 1: adenylate kinase (EC 2.7.4.3). Genes: adk (SAMN05661044_05093, A0A1H7Y3Z3)
  AMP + ATP = 2 ADP [RHEA:12973]

Sub-pathway: AMP from adenine
Step 1 of 1: adenine phosphoribosyltransferase (EC 2.4.2.7). Genes: apt (SAMN05661044_03746, A0A1H7U6H9)
  AMP + diphosphate = 5-phospho-alpha-D-ribose 1-diphosphate + adenine [RHEA:16609]
